# Cell cycle organisation > DNA replication > maturation > ribonuclease H2 complex

Organism: Coffea canephora
Source: MapMan bin assignment (PLAZA 5.0)

Cell cycle organisation > DNA replication > maturation > ribonuclease H2 complex > subunit A (1):
- Cc02_g09610

Cell cycle organisation > DNA replication > maturation > ribonuclease H2 complex > subunit B (1):
- Cc11_g12550

Cell cycle organisation > DNA replication > maturation > ribonuclease H2 complex > subunit C (1):
- Cc09_g06280

Identifier: 13.2.4.1
Parent bin: Cell cycle organisation > DNA replication > maturation
Child terms with annotated genes: Cell cycle organisation > DNA replication > maturation > ribonuclease H2 complex > subunit A (1); Cell cycle organisation > DNA replication > maturation > ribonuclease H2 complex > subunit B (1); Cell cycle organisation > DNA replication > maturation > ribonuclease H2 complex > subunit C (1)
